A KEGG organism pathway
Organism: Pontibacter sp. SGAir0037 (Prokaryotes > Bacteria > Bacteroidota > Pontibacter)
Genes are placed on KEGG's reference pathway by orthology. The organism may not use every step.
Only part of this genome's gene assignments is listed here.

[Reactions]
  3-Dehydrosphinganine => Oxidized ceramide. 3-Dehydrosphinganine + Acyl-CoA <=> Oxidized ceramide + CoA (R13552, EC 2.3.1.-). Catalysed by bacterial ceramide synthase: C1N53_03995.
  Glucosylceramide => N-Acylsphingosine. Glucosylceramide + H2O <=> D-Glucose + N-Acylsphingosine (R01498, EC 3.2.1.45). Catalysed by glucosylceramidase: C1N53_13495, C1N53_13500.
  Gangliotriaosylceramide-II3 sulfate => Lactosylceramide sulfate. Gangliotriaosylceramide-II3 sulfate + H2O <=> Lactosylceramide sulfate + N-Acetyl-D-galactosamine (R12963, EC 3.2.1.52). Catalysed by hexosaminidase: C1N53_02565, C1N53_06170.
  Globoside => alpha-D-Galactosyl-(1->4)-beta-D-galactosyl-(1->4)-beta-D-glucosyl-(1<->1)-ceramide. alpha-D-Galactosyl-(1->4)-beta-D-galactosyl-(1->4)-beta-D-glucosyl-(1<->1)-ceramide + N-Acetyl-D-galactosamine <=> Globoside + H2O (R04184, EC 3.2.1.52). Catalysed by hexosaminidase: C1N53_02565, C1N53_06170.
  N-Acetyl-D-galactosaminyl-(N-acetylneuraminyl)-D-galactosyl-D-glucosylceramide => GM3. N-Acetyl-D-galactosaminyl-(N-acetylneuraminyl)-D-galactosyl-D-glucosylceramide + H2O <=> GM3 + N-Acetyl-D-galactosamine (R04586, EC 3.2.1.52). Catalysed by hexosaminidase: C1N53_02565, C1N53_06170.
  GA2 => Lactosylceramide. GA2 + H2O <=> Lactosylceramide + N-Acetyl-D-galactosamine (R03492, EC 3.2.1.52). Catalysed by hexosaminidase: C1N53_02565, C1N53_06170.
  D-Glucosylsphingosine => Sphingosine. D-Glucosylsphingosine + H2O <=> D-Glucose + Sphingosine (R13178, EC 3.2.1.45). Catalysed by glucosylceramidase: C1N53_13495, C1N53_13500.

Name of this pathway: Sphingolipid metabolism - Pontibacter sp. SGAir0037
KEGG pathway pont00600
Class: Metabolism > Lipid metabolism
